Lelliottia_amnigena_S16_bc16_testmultiplegenomes (TheMEMOLab/SalmonMicrobialGenomeAtlas_SMGA): Starch and sucrose metabolism
Organism: Lelliottia amnigena
14 reactions and 18 genes.
The model file names no subsystems; reactions are grouped by the subsystem or pathway that their identifiers have in BiGG, VMH, KEGG or MetaCyc, so a group may be only a fragment of its pathway.

reaction | equation | compartment | EC | gene rule | PMID
cellobiose glucohydrolase | H2O + Cellobiose → 2 D-Glucose | cytosol | 3.2.1.21, 3.2.1.74 | Lelliottia_amnigena_S16_bc16__testmultiplegenomes.RAST.CDS.4048 or Lelliottia_amnigena_S16_bc16__testmultiplegenomes.RAST.CDS.3372 | -
alpha alpha trehalose glucohydrolase | H2O + Trehalose ⇌ 2 D-Glucose | cytosol | 3.2.1.28 | (Lelliottia_amnigena_S16_bc16__testmultiplegenomes.RAST.CDS.2673 or Lelliottia_amnigena_S16_bc16__testmultiplegenomes.RAST.CDS.2672) or (Lelliottia_amnigena_S16_bc16__testmultiplegenomes.RAST.CDS.4530 or Lelliottia_amnigena_S16_bc16__testmultiplegenomes.RAST.CDS.2672 or Lelliottia_amnigena_S16_bc16__testmultiplegenomes.RAST.CDS.2673) | -
alpha alpha Trehalose 6 phosphate phosphoglucohydrolase | H2O + Alpha,alpha'-Trehalose 6-phosphate ⇌ D-Glucose + D-Glucose 6-phosphate | cytosol | 3.2.1.122, 3.2.1.93 | Lelliottia_amnigena_S16_bc16__testmultiplegenomes.RAST.CDS.1900 | -
Sucrose 6 phosphate fructohydrolase | H2O + Sucrose 6-phosphate ⇌ D-Glucose 6-phosphate + D-Fructose | cytosol | 3.2.1.26 | Lelliottia_amnigena_S16_bc16__testmultiplegenomes.RAST.CDS.4918 | -
Maltose phosphate 1 beta D glucosyltransferase | Phosphate + Maltose ⇌ D-Glucose + Beta D Glucose 1 phosphate | cytosol | 2.4.1.8 | Lelliottia_amnigena_S16_bc16__testmultiplegenomes.RAST.CDS.2754 | -
Maltodextrin glucosidase maltotriose | H2O + Maltotriose ⇌ D-Glucose + Maltose | cytosol | 2.4.1.8, 3.2.1.20 | Lelliottia_amnigena_S16_bc16__testmultiplegenomes.RAST.CDS.1470 | -
Amylomaltase maltotriose | Maltose + Maltotriose ⇌ D-Glucose + Maltotetraose | cytosol | 2.4.1.25, 2.4.1.8, 3.2.1.20 | Lelliottia_amnigena_S16_bc16__testmultiplegenomes.RAST.CDS.2763 or Lelliottia_amnigena_S16_bc16__testmultiplegenomes.RAST.CDS.2764 | -
Amylomaltase maltotetraose | Maltose + Maltotetraose ⇌ D-Glucose + Maltopentaose | cytosol | 2.4.1.25, 2.4.1.8, 3.2.1.20 | Lelliottia_amnigena_S16_bc16__testmultiplegenomes.RAST.CDS.2764 or Lelliottia_amnigena_S16_bc16__testmultiplegenomes.RAST.CDS.2763 | -
Amylomaltase maltopentaose | Maltose + Maltopentaose ⇌ D-Glucose + Maltohexaose | cytosol | 2.4.1.25, 2.4.1.8, 3.2.1.20 | Lelliottia_amnigena_S16_bc16__testmultiplegenomes.RAST.CDS.2764 or Lelliottia_amnigena_S16_bc16__testmultiplegenomes.RAST.CDS.2763 | -
maltose glucohydrolase | H2O + Maltose → 2 D-Glucose | cytosol | 3.2.1.20 | Lelliottia_amnigena_S16_bc16__testmultiplegenomes.RAST.CDS.1470 or (Lelliottia_amnigena_S16_bc16__testmultiplegenomes.RAST.CDS.983 or Lelliottia_amnigena_S16_bc16__testmultiplegenomes.RAST.CDS.982) | -
Maltose 6 phosphate 6 phosphoglucohydrolase | H2O + Maltose 6'-phosphate → D-Glucose + D-Glucose 6-phosphate | cytosol | 3.2.1.122 | Lelliottia_amnigena_S16_bc16__testmultiplegenomes.RAST.CDS.2376 or Lelliottia_amnigena_S16_bc16__testmultiplegenomes.RAST.CDS.3731 | -
ATP alpha D glucose 1 phosphate adenylyltransferase | ATP + D-Glucose 1-phosphate → Diphosphate + ADPglucose | cytosol | 2.7.7.27 | Lelliottia_amnigena_S16_bc16__testmultiplegenomes.RAST.CDS.2752 | -
beta D Glucose 1 phosphate 1 6 phosphomutase | Beta D glucose 6 phosphate → Beta D Glucose 1 phosphate | cytosol | 5.4.2.6 | Lelliottia_amnigena_S16_bc16__testmultiplegenomes.RAST.CDS.4739 | -
Trehalose 6 phosphate phosphohydrolase | H2O + Alpha,alpha'-Trehalose 6-phosphate → Phosphate + Trehalose | cytosol | 3.1.3.12 | Lelliottia_amnigena_S16_bc16__testmultiplegenomes.RAST.CDS.4400 | -

Genes: Lelliottia_amnigena_S16_bc16__testmultiplegenomes.RAST.CDS.2673, Lelliottia_amnigena_S16_bc16__testmultiplegenomes.RAST.CDS.2672, Lelliottia_amnigena_S16_bc16__testmultiplegenomes.RAST.CDS.4530, Lelliottia_amnigena_S16_bc16__testmultiplegenomes.RAST.CDS.1470, Lelliottia_amnigena_S16_bc16__testmultiplegenomes.RAST.CDS.983, Lelliottia_amnigena_S16_bc16__testmultiplegenomes.RAST.CDS.982, Lelliottia_amnigena_S16_bc16__testmultiplegenomes.RAST.CDS.4048, Lelliottia_amnigena_S16_bc16__testmultiplegenomes.RAST.CDS.3372, Lelliottia_amnigena_S16_bc16__testmultiplegenomes.RAST.CDS.1900, Lelliottia_amnigena_S16_bc16__testmultiplegenomes.RAST.CDS.2376, Lelliottia_amnigena_S16_bc16__testmultiplegenomes.RAST.CDS.3731, Lelliottia_amnigena_S16_bc16__testmultiplegenomes.RAST.CDS.2752, Lelliottia_amnigena_S16_bc16__testmultiplegenomes.RAST.CDS.2754, Lelliottia_amnigena_S16_bc16__testmultiplegenomes.RAST.CDS.4739, Lelliottia_amnigena_S16_bc16__testmultiplegenomes.RAST.CDS.4400, Lelliottia_amnigena_S16_bc16__testmultiplegenomes.RAST.CDS.4918, Lelliottia_amnigena_S16_bc16__testmultiplegenomes.RAST.CDS.2763, Lelliottia_amnigena_S16_bc16__testmultiplegenomes.RAST.CDS.2764